Pathway: Hippo signaling pathway - multiple species - Tachysurus fulvidraco (yellow catfish)
KEGG pathway tfd04392
Organism: Tachysurus fulvidraco (yellow catfish) (Eukaryotes > Animals > Fishes > Siluriformes)
Projected from a reference pathway through KEGG orthologs, so not all of it need apply to this organism.
Class: Environmental Information Processing > Signal transduction

Interactions and regulation (reference wiring, genes placed by orthology):
* dchs1b/dchs1a/dchs2 indirectly activates the complex of wwc1 + nf2a/113643662 [NF2] + frmd6/113639000 [FRMD1].
* rassf1/113643057 [RASSF1] activates stk3.
* stk3 activates lats1/lats2 and mob1ba/mob1bb/mob1a by phosphorylation.
* lats1/lats2 inhibits yap1/wwtr1 by phosphorylation.
* rassf6 inhibits stk3.
* csnk1e indirectly activates the complex of wwc1 + nf2a/113643662 [NF2] + frmd6/113639000 [FRMD1].
* wwc1 indirectly activates the complex of sav1 + stk3.
* rassf2b/rassf4a/rassf2a inhibits stk3.
* lats1/lats2 inhibits yap1 by phosphorylation.
* limd1a/ajuba/113652663 [AJUBA] inhibits sav1 and lats1/lats2.
* yap1/wwtr1 binds tead1a group (tead1a, tead3b, tead1b, 113653880 [TEAD]).
* dchs1b/dchs1a/dchs2 indirectly activates the complex of wwc1 + nf2a/113643662 [NF2].
* csnk1e indirectly activates the complex of wwc1 + nf2a/113643662 [NF2].
* wwc1 indirectly activates the complex of sav1 + stk3.
* yap1 binds tead1a group.
* lats1/lats2 inhibits yap1.
* pak1 indirectly activates tead1a group.

Genes:
* pak1 (113641635): serine/threonine-protein kinase PAK 1 isoform X1 [K04409; EC 2.7.11.1]
* stk3 (113661534): serine/threonine kinase 3 [K04412]
* mob1ba (113637694): MOB kinase activator 1 [K06685]
* mob1bb (113646545): MOB kinase activator 1 [K06685]
* mob1a (113648144): MOB kinase activator 1 [K06685]
* lats1 (113646262): serine/threonine-protein kinase LATS1/2 [K08791; EC 2.7.11.1]
* lats2 (113654369): serine/threonine-protein kinase LATS1/2 [K08791; EC 2.7.11.1]
* csnk1e (113637108): casein kinase I [K08960; EC 2.7.11.1]
* tead1a (113636030): transcriptional enhancer factor TEF-1a isoform X1 [K09448]
* tead3b (113643048): TEA domain family member 3 b isoform X1 [K09448]
* tead1b (113646673): transcriptional enhancer factor TEF-1 isoform X1 [K09448]
* 113653880: transcriptional enhancer factor TEF-3-like isoform X1 [K09448]
* rassf1 (113636987): Ras association domain-containing protein 1 [K09850]
* 113643057: Ras association domain-containing protein 1 [K09850]
* rassf2b (113639284): Ras association domain-containing protein 2/4 [K09851]
* rassf4a (113639894): Ras association domain-containing protein 2/4 [K09851]
* rassf2a (113661683): Ras association domain-containing protein 2/4 [K09851]
* rassf6 (113639340): Ras association domain-containing protein 6 [K09854]
* dchs1b (113637971): protocadherin-16/23 [K16507]
* dchs1a (113649411): protocadherin-16/23 [K16507]
* dchs2 (113650079): protocadherin-16/23 [K16507]
* limd1a (113644636): LIM domain-containing protein 1 [K16682]
* 113652663: Wilms tumor protein 1-interacting protein homolog isoform X1 [K16682]
* ajuba (113663164): LIM domain-containing protein ajuba isoform X1 [K16682]
* 113643662: merlin [K16684]
* nf2a (113653326): merlin [K16684]
* wwc1 (113662410): protein KIBRA [K16685]
* sav1 (113661035): scaffold protein salvador [K16686]
* yap1 (113638060): transcriptional coactivator YAP1 [K16687]
* wwtr1 (113657736): WW domain-containing transcription regulator protein 1 [K16820]
* 113639000: FERM domain-containing protein 1 [K16821]
* frmd6 (113661081): FERM domain-containing protein 6 [K16822]
